Target: Nbas
Organism: Mus musculus (translated from human by orthology)
Identifier: E9Q411

Regulation collected from pathway and interaction resources:
Foxp3 (Forkhead box protein P3) regulates transcription of Nbas [HTRIdb; PMID 20554955]
Tal1 (T-cell acute lymphocytic leukemia protein 1 homolog) induces transcription of Nbas [DoRothEA-A, HTRI, HTRIdb, PAZAR, ReMap, DoRothEA confidence A; PMID 20028976]
Binding partners, no direction known: Olfm2 [HPRD, SPIKE; PMID 16169070]